# Protein homeostasis > protein quality control > Hsp60 chaperone system

Organism: Marchantia polymorpha
Source: MapMan bin assignment (MapMan store resource 538)

Protein homeostasis > protein quality control > Hsp60 chaperone system > chaperone (Hsp60) (3):
mapoly0001s0499 mapoly0058s0025 mapoly0144s0025

Protein homeostasis > protein quality control > Hsp60 chaperone system > Hsp60-co-chaperone (Hsp20) (1):
- mapoly0014s0158

Protein homeostasis > protein quality control > Hsp60 chaperone system > Hsp60-co-chaperone (Hsp10) (2):
mapoly0005s0017, mapoly0181s0002

Identifier: 19.1.7
Parent bin: Protein homeostasis > protein quality control
Child terms with annotated genes: Protein homeostasis > protein quality control > Hsp60 chaperone system > chaperone (Hsp60) (3); Protein homeostasis > protein quality control > Hsp60 chaperone system > Hsp60-co-chaperone (Hsp20) (1); Protein homeostasis > protein quality control > Hsp60 chaperone system > Hsp60-co-chaperone (Hsp10) (2)
